Pathway: O-Antigen nucleotide sugar biosynthesis - Dialister hominis
KEGG pathway dho00541
Organism: Dialister hominis (Prokaryotes > Bacteria > other Bacillota > Dialister)
The steps and any description are KEGG's general ones. This genome's genes are matched to them by orthology.
Class: Metabolism > Glycan biosynthesis and metabolism

CMP-KDO biosynthesis, ribulose-5P => CMP-KDO (module M00063, complete in this genome):
(1) D-Ribulose 5-phosphate <=> D-Arabinose 5-phosphate. D-Arabinose 5-phosphate <=> D-Ribulose 5-phosphate (R01530, EC 5.3.1.13). Catalysed by arabinose-5-phosphate isomerase: kdsD (Dia5BBH33_02620).
(2) D-Arabinose 5-phosphate => 3-Deoxy-D-manno-octulosonate 8-phosphate. 3-Deoxy-D-manno-octulosonate 8-phosphate + Orthophosphate <=> Phosphoenolpyruvate + D-Arabinose 5-phosphate + H2O (R03254, EC 2.5.1.55). Catalysed by 2-dehydro-3-deoxyphosphooctonate aldolase (KDO 8-P synthase): kdsA (Dia5BBH33_02610).
(3) 3-Deoxy-D-manno-octulosonate 8-phosphate => 3-Deoxy-D-manno-octulosonate. 3-Deoxy-D-manno-octulosonate 8-phosphate + H2O <=> 3-Deoxy-D-manno-octulosonate + Orthophosphate (R03350, EC 3.1.3.45). Catalysed by 3-deoxy-D-manno-octulosonate 8-phosphate phosphatase (KDO 8-P phosphatase): Dia5BBH33_02630.
(4) 3-Deoxy-D-manno-octulosonate => CMP-3-deoxy-D-manno-octulosonate. CTP + 3-Deoxy-D-manno-octulosonate <=> Diphosphate + CMP-3-deoxy-D-manno-octulosonate (R03351, EC 2.7.7.38). Catalysed by 3-deoxy-manno-octulosonate cytidylyltransferase (CMP-KDO synthetase): kdsB (Dia5BBH33_02600).

ADP-LDmanHep biosynthesis, sedoheptulose-7P => ADP-LDmanHep (module M00064, partly present):
(1) Sedoheptulose 7-phosphate <=> D-glycero-beta-D-manno-Heptose 7-phosphate (R05645, EC 5.3.1.28). Catalysed by D-sedoheptulose 7-phosphate isomerase: gmhA1 (Dia5BBH33_09730).
(2) D-glycero-beta-D-manno-Heptose 7-phosphate => D-glycero-beta-D-manno-Heptose 1,7-bisphosphate. ATP + D-glycero-beta-D-manno-Heptose 7-phosphate <=> ADP + D-glycero-beta-D-manno-Heptose 1,7-bisphosphate (R05646, EC 2.7.1.167). Catalysed by D-beta-D-heptose 7-phosphate kinase / D-beta-D-heptose 1-phosphate adenosyltransferase: hldE (Dia5BBH33_11420).
(3) D-glycero-beta-D-manno-Heptose 1,7-bisphosphate => D-glycero-beta-D-manno-Heptose 1-phosphate. D-glycero-beta-D-manno-Heptose 1,7-bisphosphate + H2O <=> D-glycero-beta-D-manno-Heptose 1-phosphate + Orthophosphate (R05647, EC 3.1.3.82). Catalysed by D-glycero-D-manno-heptose 1,7-bisphosphate phosphatase: Dia5BBH33_09720.
(4) D-glycero-beta-D-manno-Heptose 1-phosphate => ADP-D-glycero-beta-D-manno-heptose. ATP + D-glycero-beta-D-manno-Heptose 1-phosphate <=> Diphosphate + ADP-D-glycero-beta-D-manno-heptose (R05644, EC 2.7.7.70). Catalysed by D-beta-D-heptose 7-phosphate kinase / D-beta-D-heptose 1-phosphate adenosyltransferase: hldE.
(5) ADP-D-glycero-beta-D-manno-heptose => ADP-L-glycero-beta-D-manno-heptose. Reaction R05176. No gene is listed for this step.

GDP-DDmanHep biosynthesis, sedoheptulose-7P => GDP-DDmanHep (module M01028, partly present):
(1) Sedoheptulose 7-phosphate <=> D-glycero-alpha-D-manno-Heptose 7-phosphate (R09769, EC 5.3.1.28). Catalysed by D-sedoheptulose 7-phosphate isomerase: gmhA1.
(2) D-glycero-alpha-D-manno-Heptose 7-phosphate => D-glycero-alpha-D-manno-Heptose 1,7-bisphosphate. Reaction R09770. No gene is listed for this step.
(3) D-glycero-alpha-D-manno-Heptose 1,7-bisphosphate => D-glycero-alpha-D-manno-Heptose 1-phosphate. D-glycero-alpha-D-manno-Heptose 1,7-bisphosphate + H2O <=> D-glycero-alpha-D-manno-Heptose 1-phosphate + Orthophosphate (R09771, EC 3.1.3.83). Catalysed by D-glycero-D-manno-heptose 1,7-bisphosphate phosphatase: Dia5BBH33_09720.
(4) D-glycero-alpha-D-manno-Heptose 1-phosphate => GDP-D-glycero-alpha-D-manno-heptose. Reaction R09772. No gene is listed for this step.

Further reactions:
- UDP-glucose => UDP-glucuronate. UDP-glucose + H2O + 2 NAD+ <=> UDP-glucuronate + 2 NADH + 2 H+ (R00286, EC 1.1.1.22). Catalysed by UDPglucose 6-dehydrogenase: ugd_1 (Dia5BBH33_17300), ugd_2 (Dia5BBH33_18240).
- dTDP-glucose => dTDP-4-oxo-6-deoxy-D-glucose. dTDP-glucose <=> dTDP-4-oxo-6-deoxy-D-glucose + H2O (R06513, EC 4.2.1.46). Catalysed by dTDP-glucose 4,6-dehydratase: Dia5BBH33_01700.
- UDP-N-acetyl-alpha-D-glucosamine <=> UDP-N-acetyl-D-mannosamine (R00420, EC 5.1.3.14). Catalysed by UDP-N-acetylglucosamine 2-epimerase (non-hydrolysing): Dia5BBH33_16240.
- D-Glucose 1-phosphate <=> UDP-glucose. UTP + D-Glucose 1-phosphate <=> Diphosphate + UDP-glucose (R00289, EC 2.7.7.9). Catalysed by UTP--glucose-1-phosphate uridylyltransferase: gtaB_1 (Dia5BBH33_01610), gtaB_2 (Dia5BBH33_07470), gtaB1 (Dia5BBH33_15490), gtaB_3 (Dia5BBH33_15570), gtaB_4 (Dia5BBH33_15670).
- N-Acetyl-alpha-D-glucosamine 1-phosphate => UDP-N-acetyl-alpha-D-glucosamine. UTP + N-Acetyl-alpha-D-glucosamine 1-phosphate <=> Diphosphate + UDP-N-acetyl-alpha-D-glucosamine (R00416, EC 2.7.7.23). Catalysed by bifunctional UDP-N-acetylglucosamine pyrophosphorylase / glucosamine-1-phosphate N-acetyltransferase: glmU (Dia5BBH33_11750).

Modules complete in this genome:
- CMP-KDO biosynthesis, ribulose-5P => CMP-KDO (M00063)
